GMP biosynthesis in Methanospirillum purgamenti

Class: Purine metabolism. Proteins placed by automatic annotation (unreviewed entries).

Sub-pathway: GMP from XMP (L-Gln route)
Step 1 of 1: GMP synthase (glutamine-hydrolyzing) (EC 6.3.5.2). Genes: guaA (KHC33_00465, A0A8E7B1C0), guaAA (KHC33_06155, A0A8E7EKD6)
  XMP + L-glutamine + ATP + H2O = GMP + L-glutamate + AMP + diphosphate + 2 H(+) [RHEA:11680]
